Glycosylphosphatidylinositol-anchor biosynthesis in Paenibacillus contaminans

Class: Glycolipid biosynthesis. Proteins placed by automatic annotation (unreviewed entries).

Other members. Genes: DQG23_01495 (A0A329MZC1)
